Organism: Lolium perenne
Source: MapMan bin assignment (PLAZA 5.0)

Genes assigned to this bin (9):
V3.Lp_chr4_0G13340, V3.Lp_chr5_0G9534, V3.Lp_chr5_0G9532, V3.Lp_chr3_0G18340, V3.Lp_chr3_0G14996, V3.Lp_chr1_0G6538, V3.Lp_chr1_0G13806, V3.Lp_chr3_0G18320, V3.Lp_chr3_0G11156

MapMan bin: Lipid metabolism > lipid degradation > triacylglycerol lipase activities > monoacylglycerol lipase
Identifier: 5.7.1.1
Parent bin: Lipid metabolism > lipid degradation > triacylglycerol lipase activities
